# Lysine degradation - Clostridium perfringens ATCC 13124
KEGG pathway cpf00310
Organism: Clostridium perfringens ATCC 13124 (Prokaryotes > Bacteria > Clostridia > Clostridium)
Derived from the reference map by orthology, which does not show that the pathway is active here.
Class: Metabolism > Amino acid metabolism

[Reactions]
  Acetoacetyl-CoA => Acetyl-CoA. 2 Acetyl-CoA <=> CoA + Acetoacetyl-CoA (R00238, EC 2.3.1.9). Catalysed by acetyl-CoA C-acetyltransferase: CPF_2460.
  4-Trimethylammoniobutanal => 4-Trimethylammoniobutanoate. 4-Trimethylammoniobutanal + NAD+ + H2O <=> 4-Trimethylammoniobutanoate + NADH + H+ (R03283, EC 1.2.1.3). Catalysed by aldehyde dehydrogenase (NAD+): CPF_2610.
